EMBL GEMs Vulcanibacillus modesticaldus BR: genome-scale metabolic model of Vulcanibacillus modesticaldus BR
Built automatically with CarveMe from the RefSeq genome (Machado et al. 2018, PMID 30192979).

The model has 1236 reactions, 924 metabolites and 484 genes. Metabolites by compartment: cytosol 672, extracellular space 140, periplasm 112.
The model file names no subsystems; reactions are grouped by the subsystem or pathway that their identifiers have in BiGG, VMH, KEGG or MetaCyc, so a group may be only a fragment of its pathway.

Subsystems (reactions, genes):
- Exchange and demand reactions: 140, 0
- Cell Envelope Biosynthesis: 109, 31
- Cofactor and Prosthetic Group Biosynthesis: 90, 67
- Glycerophospholipid metabolism: 86, 11
- Nucleotide Salvage Pathway: 83, 37
- Transport, Inner Membrane: 81, 25
- Transport: 57, 38
- Alternate Carbon Metabolism: 56, 38
- Transport, Outer Membrane Porin: 53, 1
- Membrane Lipid Metabolism: 50, 18
- Transport, extracellular: 42, 13
- Purine and Pyrimidine Biosynthesis: 20, 23
- Reactions with no subsystem: 20, 12
- Inorganic Ion Transport and Metabolism: 19, 7
- Tyrosine, Tryptophan, and Phenylalanine Metabolism: 16, 19
- Glycolysis / Gluconeogenesis: 15, 14
- Transport, Outer Membrane: 14, 1
- Histidine metabolism: 12, 12
- Arginine and proline metabolism: 11, 14
- Cysteine Metabolism: 11, 14
- Citric Acid Cycle: 10, 12
- Threonine and Lysine Metabolism: 10, 10
- Amino acids and related molecules: 9, 7
- Oxidative Phosphorylation: 9, 7
- Pentose phosphate pathway: 9, 7
- Murein Recycling: 8, 6
- Glycine and Serine Metabolism: 8, 8
- Folate Metabolism: 8, 4
- Methionine Metabolism: 7, 4
- Aromatic Compound degradation: 7, 0
- Nucleotides and nucleic acids: 7, 5
- PHAs Metabolism: 6, 0
- Lipids: 6, 6
- Pyruvate metabolism: 6, 4
- Alanine and Aspartate Metabolism: 6, 9
- NAD Metabolism: 6, 6
- Valine, leucine, and isoleucine metabolism: 5, 3
- Methylglyoxal Metabolism: 5, 4
- Pyrimidine metabolism: 5, 4
- Energy Metabolism: 5, 6
- Anaplerotic Reactions: 5, 3
- Nucleotide Metabolism: 4, 4
- Valine, leucine and isoleucine degradation: 4, 3
- Fatty Acid Metabolism: 4, 0
- Carbohydrates and related molecules: 4, 4
- Fatty Acid Degradation: 3, 6
- Vitamins and Cofactor Biosynthesis: 3, 3
- Amino Acid Metabolism: 3, 2
- Butanoate metabolism: 3, 4
- Fatty acid activation: 3, 2
- Nitrogen metabolism: 3, 0
- Glutamate metabolism: 3, 3
- Putative Transporters: 3, 1
- Glyoxylate Metabolism: 3, 2
- Central Metabolism: 3, 5
- Murein Biosynthesis: 3, 3
- Glycolysis: 2, 1
- Nucleotides: 2, 4
- 1 2 Propanediol Catabolism: 2, 0
- Glycine, serine and threonine metabolism: 2, 2
- Folate biosynthesis: 2, 2
- Riboflavin metabolism: 2, 2
- Polyprenyl Metabolism: 2, 1
- Fructose and mannose metabolism: 2, 1
- Galactose metabolism: 2, 0
- Glyoxylate and dicarboxylate metabolism: 2, 1
- Starch and sucrose metabolism: 2, 2
- Biomass and maintenance functions: 2, 3
- Benzoate degradation: 1, 1
- Aminosugars metabolism: 1, 0
- Alternate Carbon, Butanediol Metabolism: 1, 3
- Purine metabolism (De novo): 1, 2
- Stickland Reaction: 1, 1
- Coenzymes and prosthetic groups: 1, 0
- Other Amino Acid Metabolism: 1, 1
- Glycerolipid metabolism: 1, 1
- Phenylacetyl-CoA pathway: 1, 0
- Tetrahydrobiopterin: 1, 0
- Wood Ljungadhl Pathway: 1, 1
- Respiratory chain: 1, 0
- One carbon pool by folate: 1, 1
- Nitrite metabolism: 1, 1
- Photosynthesis: 1, 1
- Sulfur metabolism: 1, 0
- Nicotinate and nicotinamide metabolism: 1, 1
- Purine metabolism: 1, 1
- Other: 1, 0
- Membrane bioenergetics: 1, 3
- Nitrate Reduction Pathway: 1, 0
- TCA cycle: 1, 2
- Phenylalanine metabolism: 1, 0
- Homogentisate Pathway: 1, 0
- Propanoate metabolism: 1, 1
- Pentose and glucuronate interconversions: 1, 0
- SUC transport: 1, 0
- Cofactor and Prosthetic Group Metabolism: 1, 3
- Tryptophan metabolism: 1, 1
- Aminosugar metabolism: 1, 1
- UREA CYCLE: 1, 0

Biomass reaction Biomass reaction: 0.000215957 10-Formyltetrahydrofolate + 0.497466 L-Alanine + 0.000215957 S-Adenosyl-L-methionine + 0.286451 L-Arginine + 0.233442 L-Asparagine + 0.233442 L-Aspartate + 52.4155 ATP + 0.00504062 Calcium + 0.00504062 Chloride + 0.000557809 Coenzyme A + 9.68419e-05 Co2+ + 0.129292 CTP + 0.000686609 Cu2+ + 0.0886878 L-Cysteine + 0.0253397 DATP + 0.0261638 DCTP + 0.0261638 DGTP + 0.0253397 DTTP + 0.000215957 Flavin adenine dinucleotide oxidized + 0.00650293 Fe2+ + 0.00756142 Fe3+ + 0.254849 L-Glutamine + 0.254849 L-Glutamate + 0.59329 Glycine + 0.208303 GTP + 47.0666 H2O + 0.0917461 L-Histidine + 0.281354 L-Isoleucine + 0.189029 Potassium + 0.436303 L-Leucine + 0.332324 L-Lysine + 0.148832 L-Methionine + 0.00840103 Magnesium + 0.000215957 5,10-Methylenetetrahydrofolate + 0.000669178 Mn2+ + 9.68419e-05 Menaquinol 8 + 0.00177318 Nicotinamide adenine dinucleotide + 0.000432883 Nicotinamide adenine dinucleotide phosphate + 0.179414 L-Phenylalanine + 0.214074 L-Proline + 0.000215957 Pyridoxal 5'-phosphate + 0.000215957 Riboflavin + 0.208977 L-Serine + 0.004201 Sulfate + 0.000215957 5,6,7,8-Tetrahydrofolate + 0.000215957 Thiamine diphosphate + 0.245675 L-Threonine + 0.0550478 L-Tryptophan + 0.133541 L-Tyrosine + 0.0968419 Undecaprenyl-diphospho-N-acetylmuramoyl-(N-acetylglucosamine)-L-ala-D-glu-meso-2,6-diaminopimeloyl-D-ala-D-ala + 0.139553 UTP + 0.409798 L-Valine + 0.000330231 Zinc => 52.2462 ADP + 52.2462 H+ + 52.242 Phosphate + 0.749462 Diphosphate